A KEGG organism pathway
Organism: Gulosibacter sediminis (Prokaryotes > Bacteria > Actinomycetota > Gulosibacter)
Projected from a reference pathway through KEGG orthologs, so not all of it need apply to this organism.

Reactions:
  Benzyl alcohol => Benzaldehyde. Benzyl alcohol + NAD+ <=> Benzaldehyde + NADH + H+ (R01763, EC 1.1.1.90). Catalysed by aryl-alcohol dehydrogenase: M3M28_03295.
  3-Cresol => 2,3-Dihydroxytoluene. 3-Cresol + Oxygen + NADPH + H+ <=> 2,3-Dihydroxytoluene + NADP+ + H2O (R03566, EC 1.14.13.7). Catalysed by phenol 2-monooxygenase (NADPH): M3M28_11635, M3M28_12225.

Name of this pathway: Toluene degradation - Gulosibacter sediminis
KEGG pathway gsd00623
Class: Metabolism > Xenobiotics biodegradation and metabolism
